7,8-dihydroneopterin triphosphate biosynthesis in Marine Group I thaumarchaeote SCGC AAA799-D11

Class: Cofactor biosynthesis. Proteins placed by automatic annotation (unreviewed entries).

Sub-pathway: 7,8-dihydroneopterin triphosphate from GTP
Step 1 of 1: GTP cyclohydrolase I (EC 3.5.4.16). Genes: folE (AAA799D11_01799, A0A087RLT5)
  GTP + H2O = 7,8-dihydroneopterin 3'-triphosphate + formate + H(+) [RHEA:17473]
